A KEGG organism pathway
Organism: Ceratina calcarata (carpenter bee) (Eukaryotes > Animals > Insects > Hymenoptera)
Derived from the reference map by orthology, which does not show that the pathway is active here.

## Interactions and regulation (reference wiring, genes placed by orthology)
Key: -> activation, -| inhibition, => induced expression, =| repressed expression, --- binding, -+- dissociation, ..> indirect effect, -/- lost interaction, ... state change.
mnd/gb --- CD98hc

## Genes
mnd (108623150): Y+L amino acid transporter 2 [K13780]
gb (108626115): Y+L amino acid transporter 2 [K13780]
CD98hc (108626735): neutral and basic amino acid transport protein rBAT isoform X1 [K06519]
108630604: sodium-coupled neutral amino acid transporter 9-like isoform X1 [K14995]
108623939: V-type proton ATPase catalytic subunit [K02145; EC 7.1.2.2]
Vha55 (108628808): V-type proton ATPase subunit [K02147]
Vha44 (108632003): V-type proton ATPase subunit [K02148]

The pathway described above: mTOR signaling pathway - Ceratina calcarata (carpenter bee)
KEGG pathway ccal04150
Class: Environmental Information Processing > Signal transduction
